Organism: Flagellimonas hadalis. Proteins placed by automatic annotation (unreviewed entries).

Sub-pathway: L-tryptophan from chorismate
Step 2 of 5: anthranilate phosphoribosyltransferase (EC 2.4.2.18). Genes: trpD (FOT42_013460, A0A5N5IV74)
  N-(5-phospho-beta-D-ribosyl)anthranilate + diphosphate = 5-phospho-alpha-D-ribose 1-diphosphate + anthranilate [RHEA:11768]
Step 3 of 5: phosphoribosylanthranilate isomerase (EC 5.3.1.24). Genes: trpF (FOT42_013450, A0A5N5ING7)
  N-(5-phospho-beta-D-ribosyl)anthranilate = 1-(2-carboxyphenylamino)-1-deoxy-D-ribulose 5-phosphate [RHEA:21540]
Step 4 of 5: indole-3-glycerol-phosphate synthase (EC 4.1.1.48). Genes: trpC (FOT42_013455, A0A5N5IPN6)
  1-(2-carboxyphenylamino)-1-deoxy-D-ribulose 5-phosphate + H(+) = (1S,2R)-1-C-(indol-3-yl)glycerol 3-phosphate + CO2 + H2O [RHEA:23476]
Step 5 of 5: tryptophan synthase (EC 4.2.1.20). Genes: trpA (FOT42_013440, A0A5N5IMC9), trpB (FOT42_013445, A0A5N5IRD1)
  (1S,2R)-1-C-(indol-3-yl)glycerol 3-phosphate + L-serine = D-glyceraldehyde 3-phosphate + L-tryptophan + H2O [RHEA:10532]

Pathway: L-tryptophan biosynthesis (amino-acid biosynthesis) in Flagellimonas hadalis.
